EMBL GEMs Agromyces flavus CPCC 202695: Nucleotides and nucleic acids
Organism: Agromyces flavus CPCC 202695
5 reactions and 1 gene.
The model file names no subsystems; reactions are grouped by the subsystem or pathway that their identifiers have in BiGG, VMH, KEGG or MetaCyc, so a group may be only a fragment of its pathway.

1. 3  nucleotidase  3  AMP (3NUCLE1), EC 3.1.3.6
   H2O + 3'-AMP => Adenosine + Phosphate  (cytosol)
   Genes: WP_092669436.1

2. 3  nucleotidase  3  UMP (3NUCLE2), EC 3.1.3.6
   H2O + 3'-UMP => Phosphate + Uridine  (cytosol)
   Genes: WP_092669436.1

3. 3  nucleotidase  3  cMP (3NUCLE3), EC 3.1.3.6
   H2O + 3'-cmp => Cytidine + Phosphate  (cytosol)
   Genes: WP_092669436.1

4. 3  nucleotidase  guanosine 3  phosphate (3NUCLE4), EC 3.1.3.6
   H2O + 3'-GMP => Guanosine + Phosphate  (cytosol)
   Genes: WP_092669436.1

5. Uricase (URIC), EC 1.7.3.3
   2 H2O + O2 + Urate => Allantoin + CO2 + Hydrogen peroxide  (cytosol)